# Protein biosynthesis > organelle machinery > mitochondrial ribosome > large ribosomal subunit proteome > component mtRPL21

Organism: Chenopodium quinoa
Source: MapMan bin assignment (PLAZA 5.0)

Genes assigned to this bin (1):
- AUR62039224

Identifier: 17.7.1.1.20
Parent bin: Protein biosynthesis > organelle machinery > mitochondrial ribosome > large ribosomal subunit proteome
